MapMan bin: External stimuli response > virus > virus movement > plasmodesmal protein (PDLP)
Species: Dioscorea dumetorum
Database: MapMan bin assignment (PLAZA 5.0)
Identifier: 26.11.1.1
Parent bin: External stimuli response > virus > virus movement

Genes assigned to this bin (9):
DDU007G0005 DDU102G0268 DDU135G0006 DDU172G0002 DDU407G0613 DDU453G0031 DDU550G0438 DDU613G0645 DDU914G0020
